Organism: Aegilops tauschii
Source: MapMan bin assignment (PLAZA 5.0)

Genes assigned to this bin (1):
- AET6Gv20503900

MapMan bin: RNA processing > pre-mRNA splicing > U2-type-intron-specific major spliceosome > U1 small nuclear ribonucleoprotein particle (snRNP) > protein factor (U1C)
Identifier: 16.2.1.1.3
Parent bin: RNA processing > pre-mRNA splicing > U2-type-intron-specific major spliceosome > U1 small nuclear ribonucleoprotein particle (snRNP)
